N(7)-methylguanine-tRNA biosynthesis in Epilithonimonas xixisoli

Class: tRNA modification. Proteins placed by automatic annotation (unreviewed entries).

Member: tRNA (guanine(46)-N(7))-methyltransferase (EC 2.1.1.33). Genes: trmB (B0I22_0066, A0A4R8I7K2)
  guanosine(46) in tRNA + S-adenosyl-L-methionine = N(7)-methylguanosine(46) in tRNA + S-adenosyl-L-homocysteine [RHEA:42708]
